phaeogem Chordaria linearis: Reactions with no subsystem (part 3 of 11)
Organism: Chordaria linearis
1128 reactions and 3360 genes.

210. RXN-20616
   3 S-adenosyl-L-methionine + a [histone H3]-L-lysine-4 => 3 S-adenosyl-L-homocysteine + 3 H+ + a [histone H3] N6,N6,N6-trimethyl-L-lysine-4  (cytosol)
   Genes: (C_linearis_contig117_1729_1) or (C_linearis_contig7_14565_1) or (C_linearis_contig107_1051_1) or (C_linearis_contig42_10414_1) or (C_linearis_contig16_3570_1) or (C_linearis_contig8_15530_1) or (C_linearis_contig34_8836_1) or (C_linearis_contig3_7774_1) or (C_linearis_contig28_7200_1) or (C_linearis_contig53_12250_1) or (C_linearis_contig3_7673_1) or (C_linearis_contig68_14143_1) or (C_linearis_contig29_7292_1) or (C_linearis_contig34_8765_1) or (C_linearis_contig79_15436_1) or (C_linearis_contig73_14970_1) or (C_linearis_contig8_15811_1) or (C_linearis_contig71_14743_1 and C_linearis_contig71_14744_1) or (C_linearis_contig13_2492_1) or (C_linearis_contig50_11764_1) or (C_linearis_contig3_7630_1) or (C_linearis_contig88_16383_1) or (C_linearis_contig31_8301_1) or (C_linearis_contig37_9240_1) or (C_linearis_contig21_5320_1) or (C_linearis_contig2_4682_1) or (C_linearis_contig8_15534_1) or (C_linearis_contig8_15838_1) or (C_linearis_contig82_16001_1) or (C_linearis_contig8_15533_1) or (C_linearis_contig80_15855_1) or (C_linearis_contig107_1051_1 and C_linearis_contig117_1729_1) or (C_linearis_contig17_3895_1) or (C_linearis_contig7_14606_1) or (C_linearis_contig34_8837_1) or (C_linearis_contig14_2829_1) or (C_linearis_contig91_16794_1) or (C_linearis_contig18_4365_1) or (C_linearis_contig71_14744_1) or (C_linearis_contig47_11127_1) or (C_linearis_contig9_16487_1) or (C_linearis_contig71_14745_1) or (C_linearis_contig71_14743_1) or (C_linearis_contig71_14766_1) or (C_linearis_contig11_1341_1) or (C_linearis_contig17_3942_1) or (C_linearis_contig31_8274_1) or (C_linearis_contig22_5605_1) or (C_linearis_contig115_1644_1) or (C_linearis_contig9_16616_1) or (C_linearis_contig21_5354_1) or (C_linearis_contig71_14743_1 and C_linearis_contig71_14766_1 and C_linearis_contig71_14745_1 and C_linearis_contig71_14744_1) or (C_linearis_contig21_5324_1) or (C_linearis_contig15_3399_1) or (C_linearis_contig10_539_1) or (C_linearis_contig1_265_1) or (C_linearis_contig107_1024_1) or (C_linearis_contig50_11764_1 and C_linearis_contig68_14143_1) or (C_linearis_contig47_11110_1)

211. RXN-21233
   an N1-methyladenine in RNA + 2-oxoglutarate + dioxygen => an adenine in RNA + CO2 + formaldehyde + succinate  (cytosol)
   Genes: C_linearis_contig14_2836_1

212. RXN-21235
   an N3-methylcytosine in RNA + 2-oxoglutarate + dioxygen => a cytosine in RNA + CO2 + formaldehyde + succinate + H+  (cytosol)
   Genes: C_linearis_contig14_2836_1

213. RXN-21858
   L-kynurenine + 2-oxoglutarate => kynurenate + L-glutamate + H2O + H+  (cytosol)
   Genes: (C_linearis_contig64_13732_1) or (C_linearis_contig54_12460_1)

214. L-glutamate:tRNAGlx ligase (AMP-forming)
   L-glutamate + a tRNAGlx + ATP => an L-glutamyl-[tRNAGlx] + diphosphate + AMP  (cytosol)
   Genes: C_linearis_contig19_4484_1

215. RXN-20406
   L-glutamate + L-alanine + ATP => γ-L-glutamyl-D-alanine + ADP + phosphate + H+  (cytosol)
   Genes: (C_linearis_contig50_11866_1 and C_linearis_contig91_16821_1) or (C_linearis_contig50_11866_1) or (C_linearis_contig91_16821_1)

216. glutamate formimidoyltransferase
   a (6S)-5-formyltetrahydrofolate + L-glutamate => N-formyl-L-glutamate + a tetrahydrofolate + H+  (cytosol)
   Genes: C_linearis_contig3_7752_1

217. RXN-6341
   a (6S)-5-formyltetrahydrofolate + ATP + L-glutamate => a (6S)-5-formyltetrahydrofolate + ADP + phosphate  (cytosol)
   Genes: (C_linearis_contig43_10707_1) or (C_linearis_contig1_50_1) or (C_linearis_contig43_10692_1) or (C_linearis_contig17_3900_1) or (C_linearis_contig66_13952_1) or (C_linearis_contig29_7434_1) or (C_linearis_contig66_13952_1 and C_linearis_contig97_17071_1)

218. RXN-21859
   3-hydroxy-L-kynurenine + 2-oxoglutarate => xanthurenate + L-glutamate + H2O  (cytosol)
   Genes: (C_linearis_contig64_13732_1) or (C_linearis_contig54_12460_1)

219. RXN0-7090
   a [50S ribosomal subunit protein L16]-L-arginine81 + 2-oxoglutarate + dioxygen => succinate + a [50S ribosomal subunit protein L16]-(3R)-3-hydroxy-L-arginine81 + CO2  (cytosol)
   Genes: C_linearis_contig23_5987_1

220. oxidative DNA demethylase
   1-methyl-dATP + 2-oxoglutarate + dioxygen => formaldehyde + dATP + succinate + CO2  (cytosol)
   Genes: (C_linearis_contig63_13625_1 and C_linearis_contig63_13624_1) or (C_linearis_contig15_3097_1) or (C_linearis_contig71_14828_1) or (C_linearis_contig41_10340_1) or (C_linearis_contig14_2836_1) or (C_linearis_contig41_10341_1) or (C_linearis_contig63_13625_1) or (C_linearis_contig63_13624_1) or (C_linearis_contig17_4018_1)

221. RXN-14195
   dATP + 2 H2O => 2 phosphate + 2 H+ + dAMP  (cytosol)
   Genes: C_linearis_contig17_3873_1

222. RXN-14290
   dATP + 2 hydroxyl radical => 2-hydroxy-dATP + H2O  (cytosol)

223. (2'-deoxy) ribonucleoside 5'-triphosphate pyrophosphohydrolase
   2-hydroxy-dATP + H2O => 2-hydroxy-dAMP + diphosphate + H+  (cytosol)
   Genes: C_linearis_contig1_324_1

224. oxidative DNA demethylase
   N1-methyladenine + dioxygen + 2-oxoglutarate => adenine + CO2 + formaldehyde + succinate  (cytosol)
   Genes: (C_linearis_contig14_2836_1) or (C_linearis_contig41_10340_1) or (C_linearis_contig63_13625_1 and C_linearis_contig63_13624_1) or (C_linearis_contig63_13625_1) or (C_linearis_contig15_3097_1) or (C_linearis_contig71_14828_1) or (C_linearis_contig41_10341_1) or (C_linearis_contig63_13624_1) or (C_linearis_contig17_4018_1)

225. RXN-15139
   adenine + 2 hydroxyl radical => isoguanine + H2O  (cytosol)

226. oxidative DNA demethylase
   an N1-ethyladenine in DNA + 2-oxoglutarate + dioxygen => an adenine in DNA + acetaldehyde + succinate + CO2  (cytosol)
   Genes: (C_linearis_contig41_10340_1) or (C_linearis_contig63_13624_1) or (C_linearis_contig17_4018_1) or (C_linearis_contig14_2836_1) or (C_linearis_contig15_3097_1) or (C_linearis_contig71_14828_1) or (C_linearis_contig63_13625_1 and C_linearis_contig63_13624_1) or (C_linearis_contig63_13625_1) or (C_linearis_contig41_10341_1)

227. Thymine,2-oxoglutarate:oxygen oxidoreductase (7-hydroxylating)
   thymine + 2-oxoglutarate + dioxygen => 5-hydroxymethyluracil + succinate + CO2  (cytosol)
   Genes: C_linearis_contig37_9380_1

228. RXN-22604
   (R)-lactate + H+ <=> (R)-lactic acid  (cytosol)

229. LacR
   (R)-lactic acid <=> (S)-lactic acid  (cytosol)

230. CBOR
   an oxidized electron carrier + β-D-cellobiose <=> a reduced two electron carrier + cellobiono-1,5-lactone  (cytosol)
   Genes: C_linearis_contig11_1296_1

231. NADPH dehydrogenase
   NADPH + an oxidized electron carrier + H+ <=> NADP+ + a reduced two electron carrier  (cytosol)
   Genes: (C_linearis_contig203_5273_1) or (C_linearis_contig203_5270_1) or (C_linearis_contig45_10906_1) or (C_linearis_contig31_8374_1)

232. RXN-16820
   a uridine34 in tRNA + a [protein]-S-sulfanyl-L-cysteine + ATP + a reduced two electron carrier => a 2-thiouridine34 in tRNA + a [protein]-L-cysteine + AMP + diphosphate + an oxidized electron carrier + H+  (cytosol)
   Genes: (C_linearis_contig61_13365_1) or (C_linearis_contig14_2856_1)

233. 15-cis-phytoene:acceptor oxidoreductase (3,4-didehydrolycopene-forming)
   15-cis-phytoene + 5 an oxidized electron carrier => 5 a reduced two electron carrier + all-trans-3,4-didehydrolycopene  (cytosol)
   Genes: C_linearis_contig50_11789_1

234. RXN-20037
   L-cysteine + a carboxy-adenylated-[ThiS sulfur-carrier protein] + a reduced two electron carrier => L-alanine + a thiocarboxylated-[ThiS sulfur-carrier protein] + AMP + an oxidized electron carrier + 2 H+  (cytosol)
   Genes: (C_linearis_contig83_16064_1) or (C_linearis_contig22_5716_1) or (C_linearis_contig22_5737_1) or (C_linearis_contig18_4245_1) or (C_linearis_contig27_6932_1)

235. RXN-18993
   4,4'-diapolycopene-4-al + H2O + an oxidized electron carrier => 4,4'-diapolycopene-4-oate + a reduced two electron carrier + H+  (cytosol)
   Genes: C_linearis_contig57_12663_1

236. Mo-molybdopterin cofactor sulfurase
   MoO2-molybdopterin cofactor + L-cysteine + a reduced two electron carrier => Mo(O)(S)-molybdopterin cofactor + L-alanine + H2O + an oxidized electron carrier  (cytosol)
   Genes: (C_linearis_contig10_663_1) or (C_linearis_contig9_16658_1) or (C_linearis_contig38_9499_1)

237. catalase-peroxidase
   a reduced two electron carrier + hydrogen peroxide => an oxidized electron carrier + 2 H2O  (cytosol)
   Genes: (C_linearis_contig32_8514_1) or (C_linearis_contig11_1195_1) or (C_linearis_contig11_1196_1)

238. selenate reductase
   selenate + a reduced two electron carrier => selenite + H2O + an oxidized electron carrier  (cytosol)
   Genes: (C_linearis_contig29_7433_1) or (C_linearis_contig35_8987_1)

239. RXN0-5063
   2 S-adenosyl-L-methionine + N6-(3-methylbut-2-en-1-yl)-adenosine37 in tRNA + a sulfurated + a reduced two electron carrier => 2-(methylsulfanyl)-N6-prenyladenosine37 in tRNA + S-adenosyl-L-homocysteine + an unsulfurated + 5'-deoxyadenosine + L-methionine + an oxidized electron carrier + 2 H+  (cytosol)
   Genes: C_linearis_contig29_7355_1

240. Aminotransferase
   4-(methylsulfanyl)-2-oxobutanoate + L-tryptophan <=> (indol-3-yl)pyruvate + L-methionine  (cytosol)
   Genes: C_linearis_contig9_16485_1

241. L-methionine S-oxide reductase (H2O2)
   L-methionine + hydrogen peroxide => L-methionine S-oxide + H2O  (cytosol)

242. RXN0-6948
   L-methionine + acetyl-CoA => N-acetyl-L-methionine + CoA + H+  (cytosol)
   Genes: (C_linearis_contig16_3613_1) or (C_linearis_contig1_183_1) or (C_linearis_contig53_12265_1) or (C_linearis_contig29_7332_1)

243. RXN0-7187
   L-methionine + hydrogen peroxide => L-methionine-(S)-S-oxide + H2O  (cytosol)

244. L-methionine:thioredoxin-disulfide S-oxidoreductase
   L-methionine-(S)-S-oxide + a reduced thioredoxin => L-methionine + an oxidized thioredoxin + H2O  (cytosol)
   Genes: (C_linearis_contig91_16839_1) or (C_linearis_contig20_5092_1) or (C_linearis_contig4_9748_1) or (C_linearis_contig28_7114_1)

245. RXN0-7188
   L-methionine + hydrogen peroxide => L-methionine-(R)-S-oxide + H2O  (cytosol)

246. RXN-9944
   2 a reduced ferredoxin [iron-sulfur] cluster + an oxidized thioredoxin + 2 H+ => 2 an oxidized ferredoxin [iron-sulfur] cluster + a reduced thioredoxin  (cytosol)
   Genes: (predicted_Ecto_sp5_F_contig17328_4015_1_vs_C-linearis_contig159) or (predicted_Ecto_sp1_M_contig7432_15735_1_vs_C-linearis_contig142) or (predicted_E_crouaniorum_2c_M_contig167_3653_1_vs_C-linearis_contig159) or (predicted_Ecto_sp12_S_contig37988_22667_1_vs_C-linearis_contig159) or (predicted_Ecto_sp2_M_contig19581_5323_1_vs_C-linearis_contig159)

247. peroxiredoxin
   a reduced thioredoxin + an organic hydroperoxide => an oxidized thioredoxin + H2O + an alcohol  (cytosol)
   Genes: (C_linearis_contig22_5736_1) or (C_linearis_contig122_2092_1) or (C_linearis_contig53_12221_1) or (C_linearis_contig79_15410_1) or (C_linearis_contig21_5507_1) or (C_linearis_contig51_11898_1) or (C_linearis_contig58_12782_1) or (C_linearis_contig21_5329_1) or (C_linearis_contig159_3530_1 and C_linearis_contig142_2994_1) or (C_linearis_contig6_13007_1) or (C_linearis_contig5_11585_1) or (C_linearis_contig44_10863_1) or (C_linearis_contig26_6607_1) or (C_linearis_contig87_16319_1) or (C_linearis_contig21_5507_1 and C_linearis_contig21_5329_1) or (C_linearis_contig42_10473_1) or (C_linearis_contig13_2212_1) or (C_linearis_contig21_5507_1 and C_linearis_contig21_5329_1 and C_linearis_contig79_15410_1)

248. MsrB
   a protein-L-methionine-(R)-S-oxide + a reduced thioredoxin => a [protein]-L-methionine + an oxidized thioredoxin + H2O  (cytosol)
   Genes: (C_linearis_contig3_7841_1) or (C_linearis_contig4_9885_1) or (C_linearis_contig101_709_1) or (C_linearis_contig15_3163_1) or (C_linearis_contig7_14347_1) or (C_linearis_contig4_9988_1) or (C_linearis_contig13_2296_1) or (C_linearis_contig20_5092_1) or (C_linearis_contig35_9042_1) or (C_linearis_contig26_6673_1)

249. S-adenosyl-L-methionine:arsenite As-methyltransferase
   2 S-adenosyl-L-methionine + arsenic triglutathione + H2O + 2 a reduced thioredoxin => dimethylarsinous acid + 2 S-adenosyl-L-homocysteine + 3 glutathione + 2 an oxidized thioredoxin + 2 H+  (cytosol)
   Genes: (C_linearis_contig15_3306_1) or (C_linearis_contig6_13170_1)

250. protein-disulfide reductase (glutathione)
   2 glutathione + a protein with a disulfide bond => glutathione disulfide + a protein with reduced L-cysteine residues  (cytosol)
   Genes: (C_linearis_contig81_15946_1) or (C_linearis_contig52_12159_1) or (C_linearis_contig49_11439_1)

251. RXN-15348
   S-sulfanylglutathione + glutathione <=> hydrogen sulfide + glutathione disulfide  (cytosol)

252. RXN-22286
   hydrosulfide + H+ <=> hydrogen sulfide  (cytosol)

253. DISULFOXRED-RXN
   a [disulfide-bond carrier protein] carrying a disulfide bond + a protein with reduced L-cysteine residues => a [disulfide-bond carrier protein] with reduced L-cysteine residues + a protein with a disulfide bond  (cytosol)
   Genes: (C_linearis_contig39_9554_1) or (C_linearis_contig64_13712_1) or (C_linearis_contig99_17152_1) or (C_linearis_contig26_6609_1) or (C_linearis_contig48_11293_1) or (C_linearis_contig17_3890_1) or (C_linearis_contig13_2553_1) or (C_linearis_contig44_10816_1) or (C_linearis_contig11_1315_1) or (C_linearis_contig2_4843_1) or (C_linearis_contig4_9896_1) or (C_linearis_contig53_12199_1) or (C_linearis_contig23_5922_1) or (C_linearis_contig104_918_1) or (C_linearis_contig17_3991_1) or (C_linearis_contig86_16202_1) or (C_linearis_contig2_4793_1) or (C_linearis_contig3_7809_1) or (C_linearis_contig52_12139_1 and C_linearis_contig52_12138_1) or (C_linearis_contig18_4237_1) or (C_linearis_contig30_8124_1) or (C_linearis_contig46_11034_1) or (C_linearis_contig151_3428_1) or (C_linearis_contig25_6385_1) or (C_linearis_contig29_7482_1) or (C_linearis_contig131_2608_1) or (C_linearis_contig85_16156_1) or (C_linearis_contig52_12159_1) or (C_linearis_contig60_13242_1) or (C_linearis_contig9_16683_1) or (C_linearis_contig69_14318_1) or (C_linearis_contig63_13593_1) or (C_linearis_contig1_395_1) or (C_linearis_contig86_16201_1) or (C_linearis_contig74_15005_1) or (C_linearis_contig87_16276_1) or (C_linearis_contig76_15240_1) or (C_linearis_contig42_10489_1)

254. RXN-18092
   glutathione + glycyl-glycine => γ-L-glutamyl-glycylglycine + L-cysteinylglycine  (cytosol)
   Genes: C_linearis_contig118_1741_1

255. RXN-18402
   2-(glutathion-S-yl)-hydroquinone + glutathione => hydroquinone + glutathione disulfide  (cytosol)
   Genes: (C_linearis_contig13_2303_1) or (C_linearis_contig89_16405_1)

256. RXN-19611
   glutathione + 2,2-dichloroacetate => S-(2-chlorocarboxymethyl)-glutathione + chloride + H+  (cytosol)
   Genes: (C_linearis_contig37_9370_1) or (C_linearis_contig52_12139_1 and C_linearis_contig52_12138_1) or (C_linearis_contig6_12967_1) or (C_linearis_contig29_7270_1) or (C_linearis_contig27_6913_1) or (C_linearis_contig12_1828_1 and C_linearis_contig12_1827_1) or (C_linearis_contig5_11541_1) or (C_linearis_contig26_6680_1) or (C_linearis_contig108_1062_1) or (C_linearis_contig131_2608_1) or (C_linearis_contig51_12013_1) or (C_linearis_contig23_5902_1) or (C_linearis_contig9_16506_1) or (C_linearis_contig54_12377_1) or (C_linearis_contig35_8913_1) or (C_linearis_contig18_4297_1) or (C_linearis_contig39_9723_1) or (C_linearis_contig52_12139_1) or (C_linearis_contig74_15022_1) or (C_linearis_contig16_3786_1) or (C_linearis_contig18_4365_1) or (C_linearis_contig23_5823_1) or (C_linearis_contig24_6041_1) or (C_linearis_contig86_16201_1) or (C_linearis_contig52_12159_1) or (C_linearis_contig13_2303_1) or (C_linearis_contig89_16405_1) or (C_linearis_contig42_10489_1) or (C_linearis_contig52_12138_1) or (C_linearis_contig23_5823_1 and C_linearis_contig12_1828_1 and C_linearis_contig12_1827_1) or (C_linearis_contig16_3786_1 and C_linearis_contig39_9723_1 and C_linearis_contig37_9370_1) or (C_linearis_contig26_6681_1) or (C_linearis_contig1_385_1)

257. chloride transmembrane transporter
   chloride [cytosol] + H2O [cytosol] + ATP [cytosol] => chloride [extracellular] + phosphate [cytosol] + H+ [cytosol] + ADP [cytosol]
   Genes: (C_linearis_contig44_10838_1) or (C_linearis_contig6_13035_1) or (C_linearis_contig60_13268_1) or (C_linearis_contig3_7575_1) or (C_linearis_contig16_3702_1) or (C_linearis_contig56_12544_1) or (C_linearis_contig24_6124_1) or (C_linearis_contig63_13661_1) or (C_linearis_contig27_6770_1) or (C_linearis_contig76_15214_1) or (C_linearis_contig10_655_1) or (C_linearis_contig13_2192_1) or (C_linearis_contig27_6959_1) or (C_linearis_contig25_6287_1) or (C_linearis_contig121_2061_1) or (C_linearis_contig29_7270_1) or (C_linearis_contig63_13613_1) or (C_linearis_contig71_14807_1) or (C_linearis_contig27_6898_1) or (C_linearis_contig59_12870_1) or (C_linearis_contig29_7288_1) or (C_linearis_contig1_44_1) or (C_linearis_contig103_839_1) or (C_linearis_contig20_5098_1)

258. intracellularly ATP-gated chloride channel
   chloride [cytosol] + ATP [cytosol] + H2O [cytosol] <=> chloride [extracellular] + ADP [cytosol] + phosphate [cytosol] + H+ [cytosol]
   Genes: (C_linearis_contig56_12544_1) or (C_linearis_contig44_10838_1)

259. CPO
   an organic molecule + chloride + hydrogen peroxide + H+ => an organochlorine compound + 2 H2O  (cytosol)
   Genes: C_linearis_contig59_12926_1

260. RXN-19612
   S-(2-chlorocarboxymethyl)-glutathione + H2O => chloride + glyoxylate + glutathione + H+  (cytosol)

261. protein-disulfide reductase (glutathione)
   2 glutathione + S-sulfo-L-cysteine => glutathione disulfide + L-cysteine + sulfite + H+  (cytosol)
   Genes: (C_linearis_contig49_11439_1) or (C_linearis_contig81_15946_1) or (C_linearis_contig52_12159_1)

262. RXN-8315
   H+ + sulfite <=> hydrogensulfite  (cytosol)

263. RXN-20693
   2 glutathione + an organic hydroperoxide => glutathione disulfide + H2O + an alcohol  (cytosol)
   Genes: (C_linearis_contig21_5507_1 and C_linearis_contig21_5329_1) or (C_linearis_contig58_12782_1) or (C_linearis_contig79_15410_1) or (C_linearis_contig122_2092_1) or (C_linearis_contig22_5736_1) or (C_linearis_contig51_11898_1) or (C_linearis_contig159_3530_1 and C_linearis_contig142_2994_1) or (C_linearis_contig21_5507_1) or (C_linearis_contig5_11585_1) or (C_linearis_contig6_13007_1) or (C_linearis_contig21_5507_1 and C_linearis_contig21_5329_1 and C_linearis_contig79_15410_1) or (C_linearis_contig21_5329_1) or (C_linearis_contig44_10863_1) or (C_linearis_contig26_6607_1) or (C_linearis_contig42_10473_1) or (C_linearis_contig13_2212_1)

264. RXN0-7010
   glutathione + 6-(glutathion-S-yl)-2-methylhydroquinone => toluquinol + glutathione disulfide  (cytosol)
   Genes: (C_linearis_contig89_16405_1) or (C_linearis_contig13_2303_1)

265. rxn03702
   2,3,5,6-tetrachlorohydroquinone + 2 glutathione => 2,3,6-trichlorohydroquinone + chloride + glutathione disulfide  (cytosol)
   Genes: (C_linearis_contig13_2303_1) or (C_linearis_contig89_16405_1)

266. rxn03703
   2,3,6-trichlorohydroquinone + 2 glutathione => 2,6-dichlorohydroquinone + chloride + glutathione disulfide + H+  (cytosol)
   Genes: (C_linearis_contig13_2303_1) or (C_linearis_contig89_16405_1)

267. kynurenine-glyoxylate transaminase
   L-kynurenine + glyoxylate => kynurenate + glycine + H2O + H+  (cytosol)
   Genes: C_linearis_contig54_12460_1

268. kynurenine-glyoxylate transaminase
   3-hydroxy-L-kynurenine + glyoxylate => xanthurenate + glycine + H2O  (cytosol)
   Genes: C_linearis_contig54_12460_1

269. ADPREDUCT-RXN
   a reduced thioredoxin + a ribonucleoside diphosphate => a 2'-deoxyribonucleoside 5'-diphosphate + an oxidized thioredoxin + H2O  (cytosol)
   Genes: (C_linearis_contig13_2449_1 and C_linearis_contig9_16748_1) or (C_linearis_contig86_16233_1 and C_linearis_contig57_12672_1)

270. RXN-21028
   3 S-adenosyl-L-methionine + arsenic triglutathione + 3 a reduced thioredoxin => 3 S-adenosyl-L-homocysteine + trimethylarsane + 3 glutathione + 3 an oxidized thioredoxin + 3 H+  (cytosol)
   Genes: (C_linearis_contig15_3306_1) or (C_linearis_contig6_13170_1)

271. RXN-22327
   trimethylarsane + hydrogen peroxide => trimethylarsine oxide + H2O  (cytosol)

272. RXN-22330
   S-adenosyl-L-methionine + arsenic triglutathione + a reduced thioredoxin + 2 H2O => S-adenosyl-L-homocysteine + methylarsonous acid + H+ + an oxidized thioredoxin + 3 glutathione  (cytosol)
   Genes: (C_linearis_contig15_3306_1) or (C_linearis_contig6_13170_1)

273. RXN-22318
   methylarsonous acid <=> methylarsonite + 2 H+  (cytosol)

274. RXN-22358
   S-adenosyl-L-methionine + roxarsone (III)-glutathione complex + H2O + a reduced thioredoxin => S-adenosyl-L-homocysteine + 2 glutathione + methylroxarsone (III) + an oxidized thioredoxin  (cytosol)
   Genes: (C_linearis_contig15_3306_1) or (C_linearis_contig6_13170_1)

275. RXN-22360
   2 methylroxarsone (III) + dioxygen => 2 methylroxarsone (V) + 2 H+  (cytosol)

276. RXN-22363
   H2O + S-adenosyl-L-methionine + HAPA (III)-glutathione complex + a reduced thioredoxin => S-adenosyl-L-homocysteine + (3-amino-4-hydroxyphenyl)(methyl)arsinous acid + 2 glutathione + an oxidized thioredoxin + H+  (cytosol)
   Genes: (C_linearis_contig15_3306_1) or (C_linearis_contig6_13170_1)

277. RXN-22361
   2 (3-amino-4-hydroxyphenyl)(methyl)arsinous acid + dioxygen => 2 (3-amino-4-hydroxyphenyl)(methyl)arsinate + 2 H+  (cytosol)

278. peroxiredoxin
   a reduced thioredoxin + an organic hydroperoxide => an oxidized thioredoxin + H2O + an alcohol  (cytosol)
   Genes: (C_linearis_contig122_2092_1) or (C_linearis_contig5_11585_1) or (C_linearis_contig22_5736_1) or (C_linearis_contig44_10863_1) or (C_linearis_contig51_11898_1) or (C_linearis_contig21_5329_1) or (C_linearis_contig58_12782_1) or (C_linearis_contig21_5507_1) or (C_linearis_contig79_15410_1) or (C_linearis_contig53_12221_1) or (C_linearis_contig159_3530_1 and C_linearis_contig142_2994_1) or (C_linearis_contig26_6607_1) or (C_linearis_contig6_13007_1) or (C_linearis_contig87_16319_1) or (C_linearis_contig21_5507_1 and C_linearis_contig21_5329_1) or (C_linearis_contig42_10473_1) or (C_linearis_contig13_2212_1) or (C_linearis_contig21_5507_1 and C_linearis_contig21_5329_1 and C_linearis_contig79_15410_1)

279. peroxiredoxin
   a reduced thioredoxin + hydrogen peroxide => an oxidized thioredoxin + 2 H2O  (cytosol)
   Genes: (C_linearis_contig22_5736_1) or (C_linearis_contig159_3530_1 and C_linearis_contig142_2994_1) or (C_linearis_contig53_12221_1) or (C_linearis_contig21_5507_1) or (C_linearis_contig51_11898_1) or (C_linearis_contig58_12782_1) or (C_linearis_contig122_2092_1) or (C_linearis_contig79_15410_1) or (C_linearis_contig21_5329_1) or (C_linearis_contig44_10863_1) or (C_linearis_contig5_11585_1) or (C_linearis_contig26_6607_1) or (C_linearis_contig6_13007_1) or (C_linearis_contig87_16319_1) or (C_linearis_contig21_5507_1 and C_linearis_contig21_5329_1) or (C_linearis_contig42_10473_1) or (C_linearis_contig13_2212_1) or (C_linearis_contig21_5507_1 and C_linearis_contig21_5329_1 and C_linearis_contig79_15410_1)

280. MsrA
   a protein-L-methionine-(S)-S-oxide + a reduced thioredoxin => a [protein]-L-methionine + an oxidized thioredoxin + H2O  (cytosol)
   Genes: (C_linearis_contig91_16839_1) or (C_linearis_contig28_7114_1) or (C_linearis_contig4_9748_1) or (C_linearis_contig16_3703_1) or (C_linearis_contig35_9042_1) or (C_linearis_contig13_2296_1) or (C_linearis_contig20_5092_1) or (C_linearis_contig4_9861_1) or (C_linearis_contig4_9756_1) or (C_linearis_contig26_6673_1)

281. thioredoxin peroxidase
   a reduced thioredoxin + hydrogen peroxide => an oxidized thioredoxin + 2 H2O  (cytosol)
   Genes: (C_linearis_contig5_11585_1) or (C_linearis_contig58_12782_1) or (C_linearis_contig53_12221_1) or (C_linearis_contig51_11898_1) or (C_linearis_contig79_15410_1) or (C_linearis_contig6_13007_1) or (C_linearis_contig122_2092_1) or (C_linearis_contig44_10863_1) or (C_linearis_contig159_3530_1 and C_linearis_contig142_2994_1) or (C_linearis_contig22_5736_1) or (C_linearis_contig21_5507_1 and C_linearis_contig21_5329_1) or (C_linearis_contig21_5329_1) or (C_linearis_contig21_5507_1) or (C_linearis_contig21_5507_1 and C_linearis_contig21_5329_1 and C_linearis_contig79_15410_1) or (C_linearis_contig87_16319_1) or (C_linearis_contig26_6607_1) or (C_linearis_contig42_10473_1) or (C_linearis_contig13_2212_1)

282. L-selenocysteine selenide-lyase (L-alanine-forming)
   L-selenocysteine + a reduced two electron carrier => L-alanine + selenide + an oxidized electron carrier + 2 H+  (cytosol)
   Genes: (C_linearis_contig38_9499_1) or (C_linearis_contig71_14774_1)

283. 6-O-methylguanine-DNA methyltransferase
   an O6-methylguanine in DNA + a [protein]-L-cysteine => a guanine in DNA + a [protein]-S-methyl-L-cysteine  (cytosol)
   Genes: C_linearis_contig29_7416_1

284. RXN-14554
   palmitoyl-CoA + a [protein]-L-cysteine => a [protein]-S-palmitoyl-L-cysteine + CoA  (cytosol)
   Genes: (C_linearis_contig67_14059_1) or (C_linearis_contig9_16526_1) or (C_linearis_contig19_4463_1) or (C_linearis_contig31_8394_1) or (C_linearis_contig11_1399_1) or (C_linearis_contig15_3147_1) or (C_linearis_contig126_2140_1) or (C_linearis_contig1_184_1) or (C_linearis_contig119_1794_1) or (C_linearis_contig39_9625_1) or (C_linearis_contig14_2733_1) or (C_linearis_contig68_14105_1) or (C_linearis_contig70_14730_1) or (C_linearis_contig7_14594_1) or (C_linearis_contig69_14235_1) or (C_linearis_contig53_12294_1) or (C_linearis_contig17_3935_1) or (C_linearis_contig28_7030_1) or (C_linearis_contig22_5702_1) or (C_linearis_contig21_5508_1) or (C_linearis_contig3_7803_1) or (C_linearis_contig7_14425_1) or (C_linearis_contig102_791_1) or (C_linearis_contig91_16826_1)

285. RXN-17633
   methylglyoxal + a [protein]-L-cysteine => an S-(1-hydroxy-2-oxopropyl)-[protein]-L-cysteine  (cytosol)

286. RXN-17634
   an S-(1-hydroxy-2-oxopropyl)-[protein]-L-cysteine + H2O => a [protein]-L-cysteine + (R)-lactate + H+  (cytosol)
   Genes: (C_linearis_contig43_10760_1) or (C_linearis_contig52_12121_1) or (C_linearis_contig43_10761_1)

287. RXN-17824
   an O4-methylthymine in DNA + a [protein]-L-cysteine => a thymine in DNA + a [protein]-S-methyl-L-cysteine  (cytosol)
   Genes: C_linearis_contig29_7416_1

288. NADH:nitrate oxidoreductase
   nitrate + NAD(P)H + H+ => nitrite + H2O + NAD(P)+  (cytosol)
   Genes: (C_linearis_contig56_12578_1) or (C_linearis_contig24_6076_1)

289. shikimate:NAD+ 3-oxidoreductase
   shikimate + NAD(P)+ => 3-dehydroshikimate + NAD(P)H + H+  (cytosol)
   Genes: C_linearis_contig29_7377_1

290. nitric oxide, NAD(P)H2:oxygen oxidoreductase
   2 nitric oxide + 2 dioxygen + NAD(P)H => 2 nitrate + NAD(P)+ + H+  (cytosol)
   Genes: (C_linearis_contig65_13841_1) or (C_linearis_contig3_7716_1 and C_linearis_contig3_7717_1) or (C_linearis_contig3_7717_1) or (C_linearis_contig3_7716_1) or (C_linearis_contig65_13840_1 and C_linearis_contig65_13841_1) or (C_linearis_contig13_2256_1) or (C_linearis_contig65_13840_1) or (C_linearis_contig1_233_1)

291. RXN-14819
   D-glucopyranose 6-phosphate + NAD(P)+ => 6-phospho D-glucono-1,5-lactone + NAD(P)H + H+  (cytosol)
   Genes: (C_linearis_contig25_6354_1) or (C_linearis_contig16_3564_1) or (C_linearis_contig71_14794_1) or (C_linearis_contig16_3565_1 and C_linearis_contig16_3563_1) or (C_linearis_contig16_3565_1) or (C_linearis_contig16_3563_1)

292. NAD(P)H oxidase H2O2-forming
   NAD(P)H + H+ + dioxygen => NAD(P)+ + hydrogen peroxide  (cytosol)
   Genes: (C_linearis_contig32_8450_1) or (C_linearis_contig35_8987_1) or (C_linearis_contig56_12578_1) or (C_linearis_contig29_7433_1) or (C_linearis_contig82_16007_1) or (C_linearis_contig8_15780_1) or (C_linearis_contig14_2771_1) or (C_linearis_contig48_11336_1)

293. reduced-riboflavin:NADP+ oxidoreductase
   NAD(P)H + riboflavin + 2 H+ => reduced riboflavin + NAD(P)+  (cytosol)
   Genes: C_linearis_contig2_4894_1

294. Dus1p
   NAD(P)H + H+ + a uracil16 in tRNA => a 5,6-dihydrouracil16 in tRNA + NAD(P)+  (cytosol)
   Genes: (C_linearis_contig54_12471_1) or (C_linearis_contig28_7022_1) or (C_linearis_contig76_15235_1) or (C_linearis_contig27_6757_1) or (C_linearis_contig21_5465_1) or (C_linearis_contig17_4062_1)

295. Dus1p
   a uracil17 in tRNA + NAD(P)H + H+ => a 5,6-dihydrouracil17 in tRNA + NAD(P)+  (cytosol)
   Genes: (C_linearis_contig28_7022_1) or (C_linearis_contig21_5465_1) or (C_linearis_contig17_4062_1) or (C_linearis_contig76_15235_1) or (C_linearis_contig54_12471_1) or (C_linearis_contig27_6757_1)

296. Dus2p
   a uracil20 in tRNA + NAD(P)H + H+ => a 5,6-dihydrouracil20 in tRNA + NAD(P)+  (cytosol)
   Genes: (C_linearis_contig99_17178_1) or (C_linearis_contig27_6757_1) or (C_linearis_contig76_15235_1) or (C_linearis_contig76_15234_1)

297. Dus3p
   a uracil47 in tRNA + NAD(P)H + H+ => a 5,6-dihydrouracil47 in tRNA + NAD(P)+  (cytosol)
   Genes: (C_linearis_contig134_2658_1) or (C_linearis_contig40_10195_1) or (C_linearis_contig10_485_1)

298. Dus4p
   a uracil20a in tRNA + NAD(P)H + H+ => a 5,6-dihydrouracil20a in tRNA + NAD(P)+  (cytosol)
   Genes: C_linearis_contig17_4062_1

299. Dus4p
   a uracil20b in tRNA + NAD(P)H + H+ => a 5,6-dihydrouracil20b in tRNA + NAD(P)+  (cytosol)
   Genes: C_linearis_contig17_4062_1

300. Squalene synthase
   2 (2E,6E)-farnesyl diphosphate + NAD(P)H + H+ => squalene + 2 diphosphate + NAD(P)+  (cytosol)
   Genes: (C_linearis_contig51_12003_1) or (C_linearis_contig62_13479_1)

301. RXN-17335
   aurachin C + dioxygen + NAD(P)H + H+ => 4-hydroxy-2-methyl-3-oxo-4-farnesyl-3,4-dihydroquinoline-1-oxide + NAD(P)+ + H2O  (cytosol)
   Genes: (C_linearis_contig102_777_1) or (C_linearis_contig27_6923_1) or (C_linearis_contig54_12473_1) or (C_linearis_contig47_11136_1)

302. RXN-18345
   biliverdin-IX β + NAD(P)H + H+ => bilirubin-IX β + NAD(P)+  (cytosol)
   Genes: C_linearis_contig2_4894_1

303. RXN66-546
   (3R,5S)-3-hydroxy-1-pyrroline-5-carboxylate + 2 H+ + NAD(P)H => trans-4-hydroxy-L-proline + NAD(P)+  (cytosol)
   Genes: (C_linearis_contig4_10005_1) or (C_linearis_contig24_6224_1) or (C_linearis_contig1_280_1) or (C_linearis_contig17_4065_1) or (C_linearis_contig55_12520_1)

304. citrate synthase
   glycolyl-CoA + H2O + oxaloacetate => 1,2-dihydroxypropane-1,2,3-tricarboxylate + CoA + H+  (cytosol)
   Genes: C_linearis_contig27_6859_1

305. 9,9'-dicis-zeta-carotene desaturase
   9,9'-di-cis-ζ-carotene + 2 an electron-transfer quinone => prolycopene + 2 an electron-transfer quinol  (cytosol)
   Genes: (C_linearis_contig6_13214_1) or (C_linearis_contig92_16876_1) or (C_linearis_contig29_7306_1)

306. RXN-19141
   all-trans neurosporene + an electron-transfer quinone => all-trans-lycopene + an electron-transfer quinol  (cytosol)
   Genes: (C_linearis_contig29_7306_1) or (C_linearis_contig92_16876_1) or (C_linearis_contig6_13214_1)

307. RXN-19142
   β-zeacarotene + an electron-transfer quinone => γ-carotene + an electron-transfer quinol  (cytosol)
   Genes: (C_linearis_contig29_7306_1) or (C_linearis_contig92_16876_1) or (C_linearis_contig6_13214_1)

308. RXN0-7230
   an electron-transfer quinone + choline => an electron-transfer quinol + betaine aldehyde  (cytosol)
   Genes: (C_linearis_contig8_15653_1 and C_linearis_contig8_15674_1) or (C_linearis_contig8_15809_1)

309. L-ornithine 5-aminotransferase
   L-ornithine + a 2-oxo carboxylate <=> a proteinogenic amino acid + L-glutamate-5-semialdehyde  (cytosol)
   Genes: C_linearis_contig22_5715_1

310. RXN-13927
   a (2S)-2-hydroxycarboxylate + NAD+ <=> a 2-oxo carboxylate + NADH + H+  (cytosol)
   Genes: C_linearis_contig2_4854_1

311. Pro-X aminopeptidase
   a peptide with an N-terminal L-proline + H2O => L-proline + a peptide  (cytosol)
   Genes: (C_linearis_contig17_3870_1) or (C_linearis_contig105_946_1) or (C_linearis_contig105_946_1 and C_linearis_contig105_950_1) or (C_linearis_contig105_947_1) or (C_linearis_contig105_950_1) or (C_linearis_contig8_15681_1)

312. L-methionine aminopeptidase
   a peptide with an N-terminal L-methionine + H2O => L-methionine + a peptide  (cytosol)
   Genes: (C_linearis_contig4_10008_1) or (C_linearis_contig3_7984_1) or (C_linearis_contig30_8146_1) or (C_linearis_contig27_6989_1) or (C_linearis_contig31_8372_1) or (C_linearis_contig30_8145_1) or (C_linearis_contig52_12142_1) or (C_linearis_contig30_8145_1 and C_linearis_contig30_8146_1) or (C_linearis_contig1_64_1)

313. D-aminopeptidase
   a peptide with an N-terminal D-amino acid + H2O => a peptide + a D-amino acid  (cytosol)
   Genes: C_linearis_contig2_4713_1

314. 3.4.11.2-RXN
   a peptide with an N-terminal L-alanine + H2O => L-alanine + a peptide  (cytosol)
   Genes: (C_linearis_contig9_16510_1) or (C_linearis_contig3_7789_1)

315. 3.4.21.92-RXN
   a peptide with an N-terminal L-aspartate + H2O => L-aspartate + a peptide  (cytosol)
   Genes: (C_linearis_contig5_11458_1) or (C_linearis_contig26_6630_1)

316. 3.4.11.1-RXN
   a peptide with an N-terminal Xaa-L-proline + H2O => a proteinogenic amino acid + a peptide with an N-terminal L-proline + H+  (cytosol)
   Genes: (C_linearis_contig28_7240_1) or (C_linearis_contig62_13485_1) or (C_linearis_contig21_5438_1) or (C_linearis_contig35_9023_1) or (C_linearis_contig27_6802_1)

317. X-Pro dipeptidase
   a dipeptide with a C-terminal L-proline + H2O => a proteinogenic amino acid + L-proline  (cytosol)
   Genes: (C_linearis_contig59_12851_1) or (C_linearis_contig9_16713_1)

318. dipeptidyl-peptidase
   a dipeptidyl-peptidase I substrate + H2O => a dipeptide + a peptide + 2 H+  (cytosol)
   Genes: (C_linearis_contig29_7364_1) or (C_linearis_contig43_10749_1) or (C_linearis_contig49_11407_1) or (C_linearis_contig35_9020_1) or (C_linearis_contig47_11150_1) or (C_linearis_contig59_12851_1)

319. MDP
   H2O + a dipeptide => 2 a proteinogenic amino acid  (cytosol)
   Genes: C_linearis_contig20_5134_1

320. TPP
   a tripeptidyl-peptidase II substrate + H2O => 2 H+ + a tripeptide + a peptide  (cytosol)
   Genes: (C_linearis_contig12_1932_1 and C_linearis_contig12_1931_1) or (C_linearis_contig133_2646_1) or (C_linearis_contig33_8724_1) or (C_linearis_contig26_6678_1) or (C_linearis_contig12_1917_1) or (C_linearis_contig33_8731_1) or (C_linearis_contig15_3212_1) or (C_linearis_contig133_2645_1) or (C_linearis_contig33_8724_1 and C_linearis_contig55_12479_1 and C_linearis_contig33_8731_1 and C_linearis_contig15_3212_1 and C_linearis_contig133_2640_1) or (C_linearis_contig12_1932_1 and C_linearis_contig12_1917_1 and C_linearis_contig12_1931_1) or (C_linearis_contig133_2640_1 and C_linearis_contig55_12479_1)

321. dipeptidyl-peptidase
   a dipeptidyl-peptidase II substrate + H2O => a dipeptide + a peptide + 2 H+  (cytosol)
   Genes: (C_linearis_contig29_7364_1) or (C_linearis_contig35_9020_1) or (C_linearis_contig40_10166_1) or (C_linearis_contig49_11407_1) or (C_linearis_contig47_11150_1) or (C_linearis_contig43_10749_1) or (C_linearis_contig59_12851_1)

322. dipeptidyl-peptidase
   a dipeptidyl-peptidase III substrate + H2O => a peptide + a dipeptide + 2 H+  (cytosol)
   Genes: (C_linearis_contig29_7364_1) or (C_linearis_contig35_9020_1) or (C_linearis_contig49_11407_1) or (C_linearis_contig47_11150_1) or (C_linearis_contig43_10749_1) or (C_linearis_contig59_12851_1)

323. dipeptidyl-peptidase
   a dipeptidyl-peptidase IV substrate + H2O => a dipeptide + a peptide + 2 H+  (cytosol)
   Genes: (C_linearis_contig29_7364_1) or (C_linearis_contig43_10749_1) or (C_linearis_contig76_15151_1) or (C_linearis_contig35_9020_1) or (C_linearis_contig49_11407_1) or (C_linearis_contig47_11150_1) or (C_linearis_contig59_12851_1)

324. TPP
   a tripeptidyl-peptidase I substrate + H2O => a peptide + 2 H+ + a tripeptide  (cytosol)
   Genes: (C_linearis_contig26_6678_1) or (C_linearis_contig27_6987_1) or (C_linearis_contig13_2535_1)

325. PCP
   a lysosomal Pro-Xaa carboxypeptidase substrate + H2O => a peptide with a C-terminal L-proline + a proteinogenic amino acid  (cytosol)
   Genes: C_linearis_contig64_13698_1

326. 3.4.11.1-RXN
   a carboxypeptidase C substrate + H2O => a peptide + a proteinogenic amino acid  (cytosol)
   Genes: (C_linearis_contig48_11233_1) or (C_linearis_contig71_14836_1)

327. CPM
   a [peptide]-with a C-terminal L-arginine + H2O => a peptide + L-arginine  (cytosol)
   Genes: (C_linearis_contig16_3589_1) or (C_linearis_contig24_6127_1) or (C_linearis_contig87_16310_1) or (C_linearis_contig77_15286_1) or (C_linearis_contig114_1585_1) or (C_linearis_contig16_3578_1 and C_linearis_contig16_3589_1 and C_linearis_contig20_5155_1) or (C_linearis_contig16_3578_1 and C_linearis_contig20_5155_1) or (C_linearis_contig16_3578_1) or (C_linearis_contig20_5155_1)

328. RXN-13568
   2 L-arginine + 3 a reduced flavodoxin + 4 dioxygen => 3 an oxidized flavodoxin + 4 H2O + 2 H+ + 2 L-citrulline + 2 nitric oxide  (cytosol)
   Genes: C_linearis_contig1_48_1

329. Adrenodoxin reductase
   a reduced flavodoxin + NADP+ <=> an oxidized flavodoxin + NADPH + H+  (cytosol)
   Genes: (C_linearis_contig24_6221_1) or (C_linearis_contig25_6368_1)

330. 3.4.11.1-RXN
   a carboxypeptidase Taq substrate + H2O => a proteinogenic amino acid + a peptide  (cytosol)
   Genes: C_linearis_contig20_5213_1

331. Folatepolyglutamate(n)
   a [protein] with C-terminal α-L-glutamate + H2O => a peptide + L-glutamate  (cytosol)
   Genes: (C_linearis_contig104_906_1) or (C_linearis_contig29_7390_1) or (C_linearis_contig16_3783_1) or (C_linearis_contig8_15802_1) or (C_linearis_contig16_3781_1) or (C_linearis_contig115_1658_1) or (C_linearis_contig16_3781_1 and C_linearis_contig16_3783_1)

332. 3.4.21.92-RXN
   a cathepsin X substrate + H2O => a peptide + an L-amino acid  (cytosol)
   Genes: (C_linearis_contig100_691_1) or (C_linearis_contig12_1964_1) or (C_linearis_contig73_14932_1) or (C_linearis_contig2_4921_1) or (C_linearis_contig6_13201_1) or (C_linearis_contig42_10494_1 and C_linearis_contig54_12397_1) or (C_linearis_contig13_2245_1)

333. rhomboid protease
   H2O + type-1 transmembrane proteins => cleaved type-1 transmembrane proteins  (cytosol)
   Genes: C_linearis_contig48_11265_1